A KEGG organism pathway
Organism: Shewanella oncorhynchi (Prokaryotes > Bacteria > other Gammaproteobacteria > Shewanella)
Projected from a reference pathway through KEGG orthologs, so not all of it need apply to this organism.

## Reaction sequence 1
1. L-Aspartate => Iminoaspartate. L-Aspartate + Oxygen <=> Iminoaspartate + Hydrogen peroxide (R00481, EC 1.4.3.16). Catalysed by L-aspartate oxidase: nadB (RA178_16180).
2. Iminoaspartate => Quinolinate. Quinolinate + 2 H2O + Orthophosphate <=> Iminoaspartate + Glycerone phosphate (R04292, EC 2.5.1.72). Catalysed by quinolinate synthase: nadA (RA178_11740).
3. Quinolinate => Nicotinate D-ribonucleotide. Nicotinate D-ribonucleotide + Diphosphate + CO2 <=> Quinolinate + 5-Phospho-alpha-D-ribose 1-diphosphate (R03348, EC 2.4.2.19). Catalysed by nicotinate-nucleotide pyrophosphorylase (carboxylating): nadC (RA178_19830).
4. Nicotinate D-ribonucleotide <=> Deamino-NAD+. ATP + Nicotinate D-ribonucleotide <=> Diphosphate + Deamino-NAD+ (R03005, EC 2.7.7.18). Catalysed by nicotinate-nucleotide adenylyltransferase: nadD (RA178_05205).
5. Deamino-NAD+ => NAD+. ATP + Deamino-NAD+ + Ammonia <=> AMP + Diphosphate + NAD+ (R00189, EC 6.3.1.5). Catalysed by NAD+ synthase: nadE (RA178_09270).

## Further reactions
  Succinate semialdehyde => Succinate. Succinate semialdehyde + NAD+ + H2O <=> Succinate + NADH + H+ (R00713, EC 1.2.1.16). Catalysed by succinate-semialdehyde dehydrogenase / glutarate-semialdehyde dehydrogenase: RA178_04745, gabD (RA178_16460).
  Succinate semialdehyde => Succinate. Succinate semialdehyde + NADP+ + H2O <=> Succinate + NADPH + H+ (R00714, EC 1.2.1.16, 1.2.1.79). Catalysed by succinate-semialdehyde dehydrogenase / glutarate-semialdehyde dehydrogenase: RA178_04745, gabD.
  Nicotinate D-ribonucleotide => Nicotinate D-ribonucleoside. Nicotinate D-ribonucleotide + H2O <=> Nicotinate D-ribonucleoside + Orthophosphate (R03346, EC 3.1.3.5). Catalysed by 5'-nucleotidase: RA178_06970; 5'-nucleotidase: RA178_13790; 5'/3'-nucleotidase: surE (RA178_06080); 5'-nucleotidase / UDP-sugar diphosphatase: ushA (RA178_09000).
  Nicotinate D-ribonucleoside <=> Nicotinate. Nicotinate D-ribonucleoside + Orthophosphate <=> Nicotinate + alpha-D-Ribose 1-phosphate + H+ (R02295, EC 2.4.2.1). Catalysed by purine-nucleoside phosphorylase: xapA (RA178_06555); purine-nucleoside phosphorylase: deoD (RA178_00495), deoD (RA178_05670), deoD (RA178_13405).
  Deamino-NAD+ => Nicotinate D-ribonucleotide. Deamino-NAD+ + H2O <=> AMP + Nicotinate D-ribonucleotide (R03004, EC 3.6.1.9). Catalysed by nucleoside triphosphate diphosphatase: mazG (RA178_06045).
  NAD+ => Nicotinamide D-ribonucleotide. NAD+ + H2O <=> AMP + Nicotinamide D-ribonucleotide (R00103, EC 3.6.1.9). Catalysed by nucleoside triphosphate diphosphatase: mazG.
  Nicotinamide D-ribonucleotide <=> NAD+. ATP + Nicotinamide D-ribonucleotide <=> Diphosphate + NAD+ (R00137, EC 2.7.7.18). Catalysed by nicotinate-nucleotide adenylyltransferase: nadD.
  NAD+ => NADP+. ATP + NAD+ <=> ADP + NADP+ (R00104, EC 2.7.1.23). Catalysed by NAD+ kinase: nadK (RA178_15660).
  NAD+ => Nicotinamide. NAD+ + Histone N6-acetyl-L-lysine + H2O <=> Nicotinamide + Histone-L-lysine + O-Acetyl-ADP-ribose + H+ (R10633, EC 2.3.1.286). Catalysed by NAD-dependent protein deacetylase/lipoamidase: cobB (RA178_09990).
  NAD+ => Nicotinamide. NAD+ + Protein N6-acetyl-L-lysine + H2O <=> Nicotinamide + Protein lysine + O-Acetyl-ADP-ribose + H+ (R10634, EC 2.3.1.286). Catalysed by NAD-dependent protein deacetylase/lipoamidase: cobB.
  NAD+ <=> NADP+. NADPH + NAD+ + H+ <=> NADP+ + NADH + H+ (R13176, EC 7.1.1.1). Catalysed by proton-translocating NAD(P)+ transhydrogenase subunit alpha: RA178_04455; proton-translocating NAD(P)+ transhydrogenase subunit beta: pntB (RA178_04450).
  Nicotinamide D-ribonucleotide <=> Nicotinamide. Nicotinamide D-ribonucleotide + Diphosphate <=> Nicotinamide + 5-Phospho-alpha-D-ribose 1-diphosphate (R01271, EC 2.4.2.12). Catalysed by nicotinamide phosphoribosyltransferase: RA178_08925.
  Nicotinamide D-ribonucleotide => Nicotinate D-ribonucleotide. Nicotinamide D-ribonucleotide + H2O <=> Nicotinate D-ribonucleotide + Ammonia (R02322, EC 3.5.1.42). Catalysed by nicotinamide-nucleotide amidase: RA178_20835.
  Nicotinamide D-ribonucleotide => Nicotinamide-beta-riboside. Nicotinamide D-ribonucleotide + H2O <=> Nicotinamide-beta-riboside + Orthophosphate (R02323, EC 3.1.3.5). Catalysed by 5'-nucleotidase: RA178_06970; 5'-nucleotidase: RA178_13790; 5'/3'-nucleotidase: surE; 5'-nucleotidase / UDP-sugar diphosphatase: ushA.
  Nicotinamide-beta-riboside <=> Nicotinamide. Nicotinamide-beta-riboside + Orthophosphate <=> Nicotinamide + alpha-D-Ribose 1-phosphate (R02294, EC 2.4.2.1). Catalysed by purine-nucleoside phosphorylase: xapA; purine-nucleoside phosphorylase: deoD.

The pathway described above: Nicotinate and nicotinamide metabolism - Shewanella oncorhynchi
KEGG pathway sog00760
Class: Metabolism > Metabolism of cofactors and vitamins

## Modules complete in this genome
  NAD biosynthesis, aspartate => quinolinate => NAD (M00115)
